Glycerol degradation via glycerol kinase pathway in Kitasatospora cineracea

Class: Polyol metabolism. Proteins placed by automatic annotation (unreviewed entries).

Sub-pathway: sn-glycerol 3-phosphate from glycerol
Step 1 of 1: glycerol kinase (EC 2.7.1.30). Genes: glpK (EDD38_4075, A0A3N4RXC6), glpK (EDD38_6060, A0A3N4RXV3)
  glycerol + ATP = sn-glycerol 3-phosphate + ADP + H(+) [RHEA:21644]
